KBase model GCF_000069925.1: Phenylalanine metabolism
Organism: Candidatus Phytoplasma australiense
4 reactions.
The model file names no subsystems; reactions are grouped by the subsystem or pathway that their identifiers have in BiGG, VMH, KEGG or MetaCyc, so a group may be only a fragment of its pathway.

1. 4-hydroxy-2-oxopentanoate pyruvate-lyase (acetaldehyde-forming), EC 4.1.3.39
   Pyruvate + Acetaldehyde → 4-Hydroxy-2-oxovalerate  (cytosol)

2. 2-oxopent-4-enoate hydratase, EC 4.2.1.80
   4-Hydroxy-2-oxovalerate → H2O + Oxopent-4-enoate  (cytosol)

3. L-phenylalanine ammonia-lyase (trans-cinnamate-forming), EC 4.3.1.24, 4.3.1.25, 4.3.1.5
   NH3 + (E)-Cinnamate → L-Phenylalanine  (cytosol)

4. rxn00970
   NADH + Acetate + 2 H+ + 4-Hydroxybenzoate → 2 H2O + NAD + 4-Coumarate  (cytosol)